Selenocysteinyl-tRNA(Sec) biosynthesis in Tigriopus californicus

Class: Aminoacyl-tRNA biosynthesis. Proteins placed by automatic annotation (unreviewed entries).

Sub-pathway: selenocysteinyl-tRNA(Sec) from L-seryl-tRNA(Sec) (archaeal/eukaryal route)
Step 2 of 2: O-phospho-L-seryl-tRNA(Sec):L-selenocysteinyl-tRNA synthase (EC 2.9.1.2). Genes: TCAL_11830 (A0A553PG45)
  O-phospho-L-seryl-tRNA(Sec) + selenophosphate + H2O = L-selenocysteinyl-tRNA(Sec) + 2 phosphate [RHEA:25041]
